Pyridoxal 5'-phosphate salvage in Pantoea vagans

Class: Cofactor metabolism. Proteins placed by automatic annotation (unreviewed entries).

Sub-pathway: pyridoxal 5'-phosphate from pyridoxal
Step 1 of 1: pyridoxal kinase (EC 2.7.1.35). Genes: pdxY (LK04_10165, A0A0U3BV27)
  pyridoxal + ATP = pyridoxal 5'-phosphate + ADP + H(+) [RHEA:10224]

Sub-pathway: pyridoxal 5'-phosphate from pyridoxine 5'-phosphate
Step 1 of 1: pyridoxal 5'-phosphate synthase (EC 1.4.3.5). Genes: pdxH (LK04_10175, A0A0U3URG7)
  pyridoxine 5'-phosphate + O2 = pyridoxal 5'-phosphate + H2O2 [RHEA:15149]
  pyridoxamine 5'-phosphate + O2 + H2O = pyridoxal 5'-phosphate + H2O2 + NH4(+) [RHEA:15817]
